PROM2
Organism: Homo sapiens
Evidence: text mining, prediction, high-throughput screens or automatic expansion of pathway diagrams; not curated as such by hand
Identifier: Q8N271
Protein name: Prominin-2

Text-mined or predicted regulation:
1. Transcription factors without a cited paper, each regulates transcription of PROM2: BATF, BCL11A, BCL3, BCLAF1, CHD2, E2F6, EBF1, EP300, ETS1, IRF4, MEF2A, MEF2C, NFYB, NRF1, PAX5, PBX3, POU2F2, RAD21, RFX5, RXRA, SMC3, SP1, SPI1, SRF, STAT3, TBP, TCF12, USF1, USF2, WRNIP1, YY1, ZEB1 [ENCODE-distal]; CTCF, FOS, SOX2, STAT1 [PAZAR, DoRothEA confidence D]; EGR1 [ENCODE-distal, PAZAR, DoRothEA confidence D]; TFAP2C [ARACNe-GTEx, PAZAR, DoRothEA confidence D]

Intercellular roles and location: cell surface, intracellular, plasma membrane, plasma membrane transmembrane, transmembrane